# Protein translocation > nucleus > nucleocytoplasmic transport > cargo receptor activities > export karyopherin (XPO3/XPOT)

Organism: Oryza sativa ssp. indica
Source: MapMan bin assignment (PLAZA 5.0)

Genes assigned to this bin (1):
- OsR498G0714744100.01

Identifier: 23.5.1.2.11
Parent bin: Protein translocation > nucleus > nucleocytoplasmic transport > cargo receptor activities
